DNA damage response > nucleotide excision repair (NER) > multi-functional TFIIh complex > core module > subunit SSL2/XPB
Solanum tuberosum, MapMan bin assignment (PLAZA 5.0)

Identifier: 14.6.3.2.3
Parent bin: DNA damage response > nucleotide excision repair (NER) > multi-functional TFIIh complex > core module

Genes assigned to this bin (2):
- LOC102592877 (DNA repair helicase XPB1-like)
- PGSC0003DMG400012332
